Organism: Spirosoma endophyticum. Proteins placed by automatic annotation (unreviewed entries).

Member: glutathione gamma-glutamate hydrolase (EC 3.4.19.13); gamma-glutamyltransferase (EC 2.3.2.2). Genes: SAMN05216167_10440 (A0A1I1QNN2), SAMN05216167_104146 (A0A1I1R7P4)
  an S-substituted glutathione + H2O = an S-substituted L-cysteinylglycine + L-glutamate [RHEA:59468]
  an N-terminal (5-L-glutamyl)-[peptide] + an alpha-amino acid = 5-L-glutamyl amino acid + an N-terminal L-alpha-aminoacyl-[peptide] [RHEA:23904]
  glutathione + H2O = L-cysteinylglycine + L-glutamate [RHEA:28807]
Member: glutathione gamma-glutamate hydrolase (EC 3.4.19.13); gamma-glutamyltransferase (EC 2.3.2.2). Genes: SAMN05216167_101131 (A0A1I1F8F2)
  an S-substituted glutathione + H2O = an S-substituted L-cysteinylglycine + L-glutamate [RHEA:59468]
  glutathione + H2O = L-cysteinylglycine + L-glutamate [RHEA:28807]
  an N-terminal (5-L-glutamyl)-[peptide] + an alpha-amino acid = 5-L-glutamyl amino acid + an N-terminal L-alpha-aminoacyl-[peptide] [RHEA:23904]

Pathway: glutathione metabolism (sulfur metabolism) in Spirosoma endophyticum.
